# Benzoate degradation - Microbulbifer aggregans
KEGG pathway micc00362
Organism: Microbulbifer aggregans (Prokaryotes > Bacteria > other Gammaproteobacteria > Microbulbifer)
Derived from the reference map by orthology, which does not show that the pathway is active here.
Class: Metabolism > Xenobiotics biodegradation and metabolism

Reactions
2-Oxo-2,3-dihydrofuran-5-acetate => 3-Oxoadipate. 2-Oxo-2,3-dihydrofuran-5-acetate + H2O <=> 3-Oxoadipate (R02991, EC 3.1.1.24). Catalysed by 3-oxoadipate enol-lactonase: catD (AUP74_02287).
Cyclohexane-1-carboxylate => trans-4-Hydroxycyclohexanecarboxylate. Cyclohexane-1-carboxylate + 2 Reduced ferredoxin + Oxygen + 2 H+ <=> trans-4-Hydroxycyclohexanecarboxylate + 2 Oxidized ferredoxin + H2O (R13327, EC 1.14.15.40). Catalysed by ferredoxin, 2Fe-2S: fdx (AUP74_01845).
3-Oxoadipyl-CoA => Succinyl-CoA + Acetyl-CoA. Succinyl-CoA + Acetyl-CoA <=> CoA + 3-Oxoadipyl-CoA (R00829, EC 2.3.1.16). Catalysed by acetyl-CoA acyltransferase: fadA_2 (AUP74_02258).
4-Hydroxybenzoyl-CoA => 4-Hydroxybenzoate. 4-Hydroxybenzoyl-CoA + H2O <=> 4-Hydroxybenzoate + CoA (R01301, EC 3.1.2.23). Catalysed by 4-hydroxybenzoyl-CoA thioesterase: ybgC (AUP74_00187).
3-Hydroxypimeloyl-CoA => 3-Oxopimeloyl-CoA. 3-Hydroxypimeloyl-CoA + NAD+ <=> 3-Oxopimeloyl-CoA + NADH + H+ (R05305, EC 1.1.1.35). Catalysed by 3-hydroxyacyl-CoA dehydrogenase / enoyl-CoA hydratase / 3-hydroxybutyryl-CoA epimerase: fadJ (AUP74_00506); 3-hydroxyacyl-CoA dehydrogenase / enoyl-CoA hydratase / 3-hydroxybutyryl-CoA epimerase / enoyl-CoA isomerase: fadB_1 (AUP74_02257).
3-Oxopimeloyl-CoA => Glutaryl-CoA. 3-Oxopimeloyl-CoA + CoA <=> Glutaryl-CoA + Acetyl-CoA (R05586, EC 2.3.1.16). Catalysed by acetyl-CoA acyltransferase: fadA_2.
Glutaryl-CoA => Crotonoyl-CoA. Glutaryl-CoA + Electron-transferring flavoprotein <=> Crotonoyl-CoA + Reduced electron-transferring flavoprotein + CO2 (R02488, EC 1.3.8.6). Catalysed by glutaryl-CoA dehydrogenase: acdA_2 (AUP74_02692).
Crotonoyl-CoA => (S)-3-Hydroxybutanoyl-CoA. (S)-3-Hydroxybutanoyl-CoA <=> Crotonoyl-CoA + H2O (R03026, EC 4.2.1.17). Catalysed by 3-hydroxyacyl-CoA dehydrogenase / enoyl-CoA hydratase / 3-hydroxybutyryl-CoA epimerase: fadJ; 3-hydroxyacyl-CoA dehydrogenase / enoyl-CoA hydratase / 3-hydroxybutyryl-CoA epimerase / enoyl-CoA isomerase: fadB_1.
Acetoacetyl-CoA => Acetyl-CoA. 2 Acetyl-CoA <=> CoA + Acetoacetyl-CoA (R00238, EC 2.3.1.16, 2.3.1.9). Catalysed by acetyl-CoA C-acetyltransferase: fadA_3 (AUP74_02416), fadI (AUP74_03310), thlA (AUP74_03386), fadA_1 (AUP74_00505); acetyl-CoA acyltransferase: fadA_2.
Glutaconyl-1-CoA => Crotonoyl-CoA. Glutaconyl-1-CoA <=> Crotonoyl-CoA + CO2 (R03028, EC 1.3.8.6, 7.2.4.5). Catalysed by carboxybiotin decarboxylase: oadB (AUP74_02105).
